Pathway: Valine, leucine and isoleucine degradation - Methanosarcina flavescens
KEGG pathway mfz00280
Organism: Methanosarcina flavescens (Prokaryotes > Archaea > Methanobacteriota > Methanosarcina)
Derived from the reference map by orthology, which does not show that the pathway is active here.
Class: Metabolism > Amino acid metabolism

Reactions
- L-Leucine <=> 4-Methyl-2-oxopentanoate. L-Leucine + 2-Oxoglutarate <=> 4-Methyl-2-oxopentanoate + L-Glutamate (R01090, EC 2.6.1.42). Catalysed by branched-chain amino acid aminotransferase: ilvE (AOB57_007235).
- 4-Methyl-2-oxopentanoate => 3-Methylbutanoyl-CoA. 4-Methyl-2-oxopentanoate + CoA + 2 Oxidized ferredoxin <=> 3-Methylbutanoyl-CoA + CO2 + 2 Reduced ferredoxin + H+ (R08566, EC 1.2.7.7). Catalysed by 2-oxoisovalerate ferredoxin oxidoreductase alpha subunit: vorB (AOB57_012380); 2-oxoisovalerate ferredoxin oxidoreductase beta subunit: AOB57_012385; 2-oxoisovalerate ferredoxin oxidoreductase delta subunit: AOB57_012375.
- Acetyl-CoA <=> Acetoacetyl-CoA. 2 Acetyl-CoA <=> CoA + Acetoacetyl-CoA (R00238, EC 2.3.1.9). Catalysed by acetyl-CoA C-acetyltransferase: AOB57_006540.
- Acetyl-CoA + Acetoacetyl-CoA => (S)-3-Hydroxy-3-methylglutaryl-CoA. (S)-3-Hydroxy-3-methylglutaryl-CoA + CoA <=> Acetyl-CoA + H2O + Acetoacetyl-CoA (R01978, EC 2.3.3.10). Catalysed by hydroxymethylglutaryl-CoA synthase: AOB57_006545.
- L-Valine <=> 3-Methyl-2-oxobutanoic acid. L-Valine + 2-Oxoglutarate <=> 3-Methyl-2-oxobutanoic acid + L-Glutamate (R01214, EC 2.6.1.42). Catalysed by branched-chain amino acid aminotransferase: ilvE.
- 3-Methyl-2-oxobutanoic acid => 2-Methylpropanoyl-CoA. 3-Methyl-2-oxobutanoic acid + CoA + 2 Oxidized ferredoxin <=> 2-Methylpropanoyl-CoA + CO2 + 2 Reduced ferredoxin + H+ (R07160, EC 1.2.7.7). Catalysed by 2-oxoisovalerate ferredoxin oxidoreductase alpha subunit: vorB; 2-oxoisovalerate ferredoxin oxidoreductase beta subunit: AOB57_012385; 2-oxoisovalerate ferredoxin oxidoreductase delta subunit: AOB57_012375.
- (S)-3-Methyl-2-oxopentanoic acid => (S)-2-Methylbutanoyl-CoA. (S)-3-Methyl-2-oxopentanoic acid + CoA + 2 Oxidized ferredoxin <=> (S)-2-Methylbutanoyl-CoA + CO2 + 2 Reduced ferredoxin + H+ (R08567, EC 1.2.7.7). Catalysed by 2-oxoisovalerate ferredoxin oxidoreductase alpha subunit: vorB; 2-oxoisovalerate ferredoxin oxidoreductase beta subunit: AOB57_012385; 2-oxoisovalerate ferredoxin oxidoreductase delta subunit: AOB57_012375.
- L-Isoleucine <=> (S)-3-Methyl-2-oxopentanoic acid. L-Isoleucine + 2-Oxoglutarate <=> (S)-3-Methyl-2-oxopentanoic acid + L-Glutamate (R02199, EC 2.6.1.42). Catalysed by branched-chain amino acid aminotransferase: ilvE.
